A KEGG organism pathway
Organism: Nelumbo nucifera (sacred lotus) (Eukaryotes > Plants > Eudicots > Lotus family)
Genes are placed on KEGG's reference pathway by orthology. The organism may not use every step.

Reaction sequence 1 (genes listed for only part of it)
(1) Pyruvate => (R)-2-Methylmalate. Reaction R07399. No gene is listed for this step.
(2) (R)-2-Methylmalate <=> 2-Methylmaleate. (R)-2-Methylmalate <=> 2-Methylmaleate + H2O (R03896, EC 4.2.1.35). Catalysed by 3-isopropylmalate/(R)-2-methylmalate dehydratase large subunit: IIL1 (104600979), 104602875; 3-isopropylmalate/(R)-2-methylmalate dehydratase small subunit: 104598471.
(3) 2-Methylmaleate <=> D-erythro-3-Methylmalate. 2-Methylmaleate + H2O <=> D-erythro-3-Methylmalate (R03898, EC 4.2.1.35). Catalysed by 3-isopropylmalate/(R)-2-methylmalate dehydratase large subunit: IIL1, 104602875; 3-isopropylmalate/(R)-2-methylmalate dehydratase small subunit: 104598471.
(4) D-erythro-3-Methylmalate <=> 2-Oxobutanoate. 2-Oxobutanoate + CO2 + NADH + H+ <=> D-erythro-3-Methylmalate + NAD+ (R00994, EC 1.1.1.85). Catalysed by 3-isopropylmalate dehydrogenase: 104588498.

Further reactions
Pyruvate => (S)-2-Acetolactate. (S)-2-Acetolactate + CO2 <=> 2 Pyruvate (R00226, EC 2.2.1.6). Catalysed by acetolactate synthase I/II/III large subunit: 104591180, 104608577, 104609662; acetolactate synthase I/III small subunit: 104586808.

The pathway described above: C5-Branched dibasic acid metabolism - Nelumbo nucifera (sacred lotus)
KEGG pathway nnu00660
Class: Metabolism > Carbohydrate metabolism
